Organism: Punica granatum
Source: MapMan bin assignment (PLAZA 5.0)

Alpha-beta-Tubulin heterodimer (13):
PGR031G1902 PGR031G2082 PGR031G3956 PGR042G3861 PGR083G0307 PGR083G2380 PGR083G2452 PGR102G0425 PGR102G1710 PGR102G2154 PGR119G2517 PGR142G3163 PGR142G3538

Microtubule Tubulin heterodimer formation (18):
PGR004G0075, PGR031G0129, PGR031G0774, PGR031G2121, PGR042G2637, PGR044G1255, PGR044G1585, PGR044G2013, PGR044G2625, PGR102G2778, PGR102G2937, PGR119G1162, PGR119G1800, PGR142G1146, PGR142G2854, PGR142G3554, PGR142G4169, PGR142G4280

Kinesin microtubule-based motor protein activities (48):
PGR004G0076, PGR004G0291, PGR004G0532, PGR004G0707, PGR004G1142, PGR004G1400, PGR004G1830, PGR004G2431, PGR004G2467, PGR031G0065, PGR031G0118, PGR031G0176, PGR031G0249, PGR031G0460, PGR031G0545, PGR031G1788, PGR031G2411, PGR031G2736, PGR031G3002, PGR031G3023, PGR031G3171, PGR031G3344, PGR031G3531, PGR031G3693, PGR042G0519,
PGR042G2353, PGR044G0563, PGR044G1521, PGR044G2269, PGR044G2431, PGR083G0023, PGR083G1467, PGR083G2277, PGR083G2430, PGR102G0678, PGR102G2325, PGR102G2530, PGR102G2537, PGR102G3105, PGR119G0104, PGR119G0334, PGR119G2404, PGR142G0773, PGR142G1031, PGR142G1203, PGR142G1655, PGR142G2100, PGR142G4316

Microtubule dynamics (26):
PGR142G0446, PGR142G0209, PGR083G1666, PGR102G0434, PGR042G0221, PGR044G0566, PGR083G1618, PGR044G0138, PGR086G0002, PGR083G2090, PGR083G2190, PGR083G1841, PGR004G1993, PGR120G0006, PGR044G0050, PGR083G0489, PGR119G1210, PGR004G2624, PGR031G1988, PGR031G1080, PGR102G2575, PGR142G0106, PGR102G0179, PGR102G2708, PGR102G0948,
PGR004G1927

MapMan bin: Cytoskeleton organisation > microtubular network
Identifier: 20.1
Parent bin: Cytoskeleton organisation
Child terms with annotated genes: Cytoskeleton organisation > microtubular network > alpha-beta-Tubulin heterodimer (13); Cytoskeleton organisation > microtubular network > microtubule Tubulin heterodimer formation (18); Cytoskeleton organisation > microtubular network > Kinesin microtubule-based motor protein activities (48); Cytoskeleton organisation > microtubular network > microtubule dynamics (26)
